SRR22360834_bin.10 (ParkinsonLab/Chicken_microbiome): L-isoleucine degradation I
Organism: Candidatus Heritagella intestinalis
3 reactions and 1 gene.

1. L-Leucine:2-oxoglutarate aminotransferase (rxn00806_c0), EC 2.6.1.6, 2.6.1.42
   2-Oxoglutarate + L-Leucine <-> L-Glutamate + 4MOP  (cytosol)
   Genes: k141_7424_2662_3840

2. L-Valine:2-oxoglutarate aminotransferase (rxn00903_c0), EC 2.6.1.6, 2.6.1.42
   2-Oxoglutarate + L-Valine <-> L-Glutamate + 3-Methyl-2-oxobutanoate  (cytosol)
   Genes: k141_7424_2662_3840

3. L-Isoleucine:2-oxoglutarate aminotransferase (rxn01575_c0), EC 2.6.1.6, 2.6.1.42
   2-Oxoglutarate + L-Isoleucine <-> L-Glutamate + 3MOP  (cytosol)
   Genes: k141_7424_2662_3840